Organism: Plasticicumulans lactativorans. Proteins placed by automatic annotation (unreviewed entries).

Member: 6-carboxytetrahydropterin synthase (EC 4.1.2.50). Genes: EV699_10418 (A0A4R2L7K8)
  7,8-dihydroneopterin 3'-triphosphate + H2O = 6-carboxy-5,6,7,8-tetrahydropterin + triphosphate + acetaldehyde + 2 H(+) [RHEA:27966]
Member: 7-carboxy-7-deazaguanine synthase (EC 4.3.99.3). Genes: queE (EV699_10417, A0A4R2L902)
  6-carboxy-5,6,7,8-tetrahydropterin + H(+) = 7-carboxy-7-carbaguanine + NH4(+) [RHEA:27974]
Member: 7-cyano-7-deazaguanine synthase (EC 6.3.4.20). Genes: queC (EV699_10419, A0A4R2L6S3)
  7-carboxy-7-carbaguanine + NH4(+) + 2 ATP = 7-cyano-7-carbaguanine + 2 AMP + 2 diphosphate + 2 H(+) [RHEA:27982]

Pathway: 7-cyano-7-deazaguanine biosynthesis (purine metabolism) in Plasticicumulans lactativorans.
